Protein modification > protein folding > protein folding catalyst (FKBP)
Durio zibethinus, MapMan bin assignment (PLAZA 5.0)

Identifier: 18.13.2
Parent bin: Protein modification > protein folding

Genes assigned to this bin (25):
Duzib133G0872 Duzib192G0901 Duzib114G0611 Duzib114G0336 Duzib133G0343 Duzib132G1081 Duzib213G0159 Duzib068G1027 Duzib093G1896 Duzib212G0518 Duzib213G0866 Duzib147G0218 Duzib264G1096 Duzib268G1834 Duzib084G0786 Duzib093G0786 Duzib211G0643 Duzib205G0190 Duzib106G1179 Duzib138G1043 Duzib116G0437 Duzib138G0528 Duzib106G0620 Duzib151G0019 Duzib211G0112
